A KEGG organism pathway
Organism: Candidatus Methanoplasma termitum (Prokaryotes > Archaea > Thermoplasmatota > Methanoplasma)
Projected from a reference pathway through KEGG orthologs, so not all of it need apply to this organism.

## Reactions
Acetyl-CoA => Acetoacetyl-CoA. 2 Acetyl-CoA <=> CoA + Acetoacetyl-CoA (R00238, EC 2.3.1.9). Catalysed by acetyl-CoA C-acetyltransferase: fadA1 (Mpt1_c02860), fadA2 (Mpt1_c14570).
D-Ribulose 1,5-bisphosphate => 2-Phosphoglycolate + 3-Phospho-D-glycerate. D-Ribulose 1,5-bisphosphate + Oxygen <=> 3-Phospho-D-glycerate + 2-Phosphoglycolate (R03140, EC 4.1.1.39). Catalysed by ribulose-bisphosphate carboxylase large chain: rbcL (Mpt1_c12750).
Glycolate + Oxygen <=> Glyoxylate + Hydrogen peroxide (R00475, EC 1.1.3.15). Catalysed by glycolate dehydrogenase FAD-linked subunit: murB (Mpt1_c06000), Mpt1_c09060.
Glyoxylate + L-Glutamate => 2-Oxoglutarate + Glycine. Glycine + 2-Oxoglutarate <=> Glyoxylate + L-Glutamate (R00372, EC 2.6.1.-). Catalysed by glyoxylate aminotransferase: Mpt1_c06640.
Glyoxylate => Glycine. L-Alanine + Glyoxylate <=> Pyruvate + Glycine (R00369, EC 2.6.1.-). Catalysed by glyoxylate aminotransferase: Mpt1_c06640.
Glycine => L-Serine. 5,10-Methylenetetrahydrofolate + Glycine + H2O <=> Tetrahydrofolate + L-Serine (R00945, EC 2.1.2.1). Catalysed by glycine hydroxymethyltransferase: glyA (Mpt1_c07180).
Citrate <=> cis-Aconitate. Citrate <=> cis-Aconitate + H2O (R01325, EC 4.2.1.3). Catalysed by aconitate hydratase A / 2-methylisocitrate dehydratase: Mpt1_c02920.
cis-Aconitate <=> Isocitrate. Isocitrate <=> cis-Aconitate + H2O (R01900, EC 4.2.1.3). Catalysed by aconitate hydratase A / 2-methylisocitrate dehydratase: Mpt1_c02920.
Glycolate => Glyoxylate. Glycolate + Acceptor <=> Glyoxylate + Reduced acceptor (R00476, EC 1.1.99.14). Catalysed by glycolate dehydrogenase FAD-linked subunit: murB, Mpt1_c09060.
L-Glutamate => L-Glutamine. ATP + L-Glutamate + Ammonia <=> ADP + Orthophosphate + L-Glutamine (R00253, EC 6.3.1.2). Catalysed by glutamine synthetase: glnA (Mpt1_c00250).
Acetate => Acetyl-CoA. ATP + Acetate + CoA <=> AMP + Diphosphate + Acetyl-CoA (R00235, EC 6.2.1.1). Catalysed by acetyl-CoA synthetase: acsA1 (Mpt1_c02160), acsA3 (Mpt1_c07470).

The pathway described above: Glyoxylate and dicarboxylate metabolism - Candidatus Methanoplasma termitum
KEGG pathway mear00630
Class: Metabolism > Carbohydrate metabolism

## Modules complete in this genome
Pentose bisphosphate pathway (nucleoside degradation), archaea, nucleoside/NMP => 3-PGA/glycerone phosphate (M00968)
